One subsystem of AGORA2 Eggerthella lenta Valencia, a genome-scale metabolic model of Eggerthella lenta Valencia, version 2.01: 6 reactions and 18 genes.

1. N-acetylglutamate synthase, EC 2.3.1.1
   Acetyl-CoA + L-glutamate -> N-acetyl-L-glutamate(2-) + Coenzyme A + proton  (cytosol)
   Genes: Eggerthella_lenta_Valencia.CDS.1704_CDS or Eggerthella_lenta_Valencia.CDS.1893 or Eggerthella_lenta_Valencia.CDS.1704 or Eggerthella_lenta_Valencia.CDS.1893_CDS

2. N-acetyl-g-glutamyl-phosphate reductase, EC 1.2.1.38
   2-acetamido-5-oxopentanoate + Nicotinamide adenine dinucleotide phosphate + hydrogenphosphate <-> N-acetyl-L-gamma-glutamyl phosphate(3-) + proton + Nicotinamide adenine dinucleotide phosphate - reduced  (cytosol)
   Genes: Eggerthella_lenta_Valencia.CDS.1892_CDS or Eggerthella_lenta_Valencia.CDS.1892

3. L-Glutamate 5-Semialdehyde Dehydratase (Spontaneous)
   L-Glutamate 5-semialdehyde -> 1-Pyrroline-5-carboxylate + Water + proton  (cytosol)

4. Glycine Amidinotransferase, Cytosolic, EC 2.1.4.1
   L-arginine + Glycine <-> guanidinoacetic acid + Ornithine  (cytosol)
   Genes: Eggerthella_lenta_Valencia.CDS.1673_CDS or Eggerthella_lenta_Valencia.CDS.1673

5. ornithine carbamoyltransferase, EC 2.1.3.3
   Carbamoyl phosphate + Ornithine <-> L-citrulline + proton + hydrogenphosphate  (cytosol)
   Genes: Eggerthella_lenta_Valencia.CDS.1297_CDS or Eggerthella_lenta_Valencia.CDS.3187 or Eggerthella_lenta_Valencia.CDS.1297 or Eggerthella_lenta_Valencia.CDS.3187_CDS or Eggerthella_lenta_Valencia.CDS.898 or Eggerthella_lenta_Valencia.CDS.898_CDS

6. Ornithine Decarboxylase, EC 4.1.1.17
   proton + Ornithine -> Carbon dioxide + Putrescine  (cytosol)
   Genes: Eggerthella_lenta_Valencia.CDS.396 or Eggerthella_lenta_Valencia.CDS.1564_CDS or Eggerthella_lenta_Valencia.CDS.1564 or Eggerthella_lenta_Valencia.CDS.396_CDS

Genes: Eggerthella_lenta_Valencia.CDS.1704_CDS, Eggerthella_lenta_Valencia.CDS.1893, Eggerthella_lenta_Valencia.CDS.1704, Eggerthella_lenta_Valencia.CDS.1893_CDS, Eggerthella_lenta_Valencia.CDS.1892_CDS, Eggerthella_lenta_Valencia.CDS.1892, Eggerthella_lenta_Valencia.CDS.1673_CDS, Eggerthella_lenta_Valencia.CDS.1673, Eggerthella_lenta_Valencia.CDS.1297_CDS, Eggerthella_lenta_Valencia.CDS.3187, Eggerthella_lenta_Valencia.CDS.1297, Eggerthella_lenta_Valencia.CDS.3187_CDS, Eggerthella_lenta_Valencia.CDS.898, Eggerthella_lenta_Valencia.CDS.898_CDS, Eggerthella_lenta_Valencia.CDS.396, Eggerthella_lenta_Valencia.CDS.1564_CDS, Eggerthella_lenta_Valencia.CDS.1564, Eggerthella_lenta_Valencia.CDS.396_CDS

Subsystem: Urea cycle